L-tryptophan degradation via kynurenine pathway in Sphingomonas kyeonggiensis

Class: Amino-acid degradation. Proteins placed by automatic annotation (unreviewed entries).

Sub-pathway: L-kynurenine from L-tryptophan
Step 1 of 2: tryptophan 2,3-dioxygenase (EC 1.13.11.11). Genes: kynA (GGR46_003840, A0A7W6NYE3), kynA (HNP52_000509, A0A7W7JY27)
  L-tryptophan + O2 = N-formyl-L-kynurenine [RHEA:24536]
